Coenzyme A biosynthesis in Setaria viridis

Class: Cofactor biosynthesis. Proteins placed by automatic annotation (unreviewed entries).

Sub-pathway: CoA from (R)-pantothenate
Step 1 of 5: pantothenate kinase (EC 2.7.1.33). Genes: SEVIR_2G297200v2 (A0A4U6VWI8)
  (R)-pantothenate + ATP = (R)-4'-phosphopantothenate + ADP + H(+) [RHEA:16373]
  (R)-4'-phosphopantetheine sulfonate + H2O = (R)-pantetheine sulfonate + phosphate [RHEA:68336]
  (R)-4'-phosphopantetheine + H2O = (R)-pantetheine + phosphate [RHEA:68328]
Step 1 of 5: pantothenate kinase (EC 2.7.1.33). Genes: SEVIR_2G297200v2 (A0A4U6W9G9)
  (R)-pantothenate + ATP = (R)-4'-phosphopantothenate + ADP + H(+) [RHEA:16373]
  (R)-4'-phosphopantetheine sulfonate + H2O = (R)-pantetheine sulfonate + phosphate [RHEA:68336]
  (R)-4'-phosphopantetheine + H2O = (R)-pantetheine + phosphate [RHEA:68328]
  (R)-4'-phosphopantothenate + H2O = (R)-pantothenate + phosphate [RHEA:68332]
Step 1 of 5: pantothenate kinase (EC 2.7.1.33). Genes: SEVIR_2G297200v2 (A0A4V6DBJ1)
  (R)-pantothenate + ATP = (R)-4'-phosphopantothenate + ADP + H(+) [RHEA:16373]
  (R)-4'-phosphopantetheine sulfonate + H2O = (R)-pantetheine sulfonate + phosphate [RHEA:68336]
  (R)-4'-phosphopantothenate + H2O = (R)-pantothenate + phosphate [RHEA:68332]
  (R)-4'-phosphopantetheine + H2O = (R)-pantetheine + phosphate [RHEA:68328]
